Organism: Tarenaya hassleriana
Source: MapMan bin assignment (PLAZA 5.0)

VAMP7-group component (15):
THA.LOC104799240, THA.LOC104799553, THA.LOC104801035, THA.LOC104801038, THA.LOC104802679, THA.LOC104803650, THA.LOC104810923, THA.LOC104816025, THA.LOC104818614, THA.LOC104818957, THA.LOC104820259, THA.LOC104821771, THA.LOC104824204, THA.LOC104826114, THA.LOC104826116

YKT6-group component (2):
THA.LOC104813543, THA.LOC104817832

SEC22-group component (2):
THA.LOC104826526, THA.LOC104815214

MapMan bin: Vesicle trafficking > post-Golgi trafficking > target membrane fusion > membrane fusion complexes > R-type SNARE longin components
Identifier: 22.3.5.1.5
Parent bin: Vesicle trafficking > post-Golgi trafficking > target membrane fusion > membrane fusion complexes
Child terms with annotated genes: Vesicle trafficking > post-Golgi trafficking > target membrane fusion > membrane fusion complexes > R-type SNARE longin components > VAMP7-group component (15); Vesicle trafficking > post-Golgi trafficking > target membrane fusion > membrane fusion complexes > R-type SNARE longin components > YKT6-group component (2); Vesicle trafficking > post-Golgi trafficking > target membrane fusion > membrane fusion complexes > R-type SNARE longin components > SEC22-group component (2)
